RNA processing > mRNA sequestration > mRNA-binding regulatory factor (RBP45/47)
Setaria viridis, MapMan bin assignment (PLAZA 5.0)

Identifier: 16.8.4
Parent bin: RNA processing > mRNA sequestration

Genes assigned to this bin (9):
- LOC117837865 (polyadenylate-binding protein RBP45)
- LOC117838705 (polyadenylate-binding protein RBP47B')
- LOC117845127 (polyadenylate-binding protein RBP45)
- LOC117845259 (polyadenylate-binding protein RBP47)
- LOC117845928 (polyadenylate-binding protein RBP45A)
- LOC117858456 (polyadenylate-binding protein RBP47)
- LOC117860711 (RNA-binding protein L)
- LOC117864124 (RNA-binding protein L)
- LOC117864231 (polyadenylate-binding protein RBP47)
